# KEGG_ANAPHASE-PROMOTING_COMPLEX_SUBUNIT_1

Organism: Populus trichocarpa
Source: PlantGSEA

anaphase-promoting complex subunit 1

Genes (1):
Potri.008G070300
